A KEGG organism pathway
Organism: Styela clava (leathery sea squirt) (Eukaryotes > Animals > other Chordates > Tunicates)
Genes are placed on KEGG's reference pathway by orthology. The organism may not use every step.

Interactions and regulation (reference wiring, genes placed by orthology)
* 120327292 [SEC13]/120347126 [SEC31] binds 120335700 [SEC23]/120329456 [SEC24]/120346915 [SEC24] and 120347551 [SAR1].
* 120335760 [PREB] activates 120347551 [SAR1].
* 120335965 [ERO1LB] activates 120333355 [PDIA1] group (120333355 [PDIA1], 120341021 [PDIA1], 120333955 [PDIA4], 120331818 [PDIA6], 120334050 [ERP29], 120331704 [TXNDC5], 120341795 [TXNDC5]).
* 120339211 [BCAP31] binds the complex of 120328853 [SSR1] group (120328853 [SSR1], 120334441 [SSR2], 120328826 [SSR3], 120330828 [SSR4]) + 120339550 [SEC61A] group (120339550 [SEC61A], 120339745 [SEC61A], 120329540 [SEC61B], 120330158 [SEC61B]).
* 120336353 [UBXN1_4] group (120336353 [UBXN1_4], 120341002 [UBXN1_4], 120344599 [UBXN6], 120338141 [NSFL1C], 120348503 [NSFL1C]) binds 120340717 [VCP].
* 120333294 [NPLOC4] binds 120340717 [VCP] and 120326075 [UFD1].
* 120338763 [EIF2AK3] activates 120348078 [EIF2S1] by phosphorylation.
* 120348078 [EIF2S1] activates 120332842 [ATF4].
* 120326393 [ERN1] group (120326393 [ERN1], 120327646 [ERN1], 120328111 [ERN1], 120334870 [ERN1], 120335058 [ERN1], 120336190 [ERN1], 120344607 [ERN1], 120345055 [ERN1]) activates 120342950 [XBP1].
* 120344497 [MAP2K7] activates 120330741 [JNK].

Genes
* 120339550: protein transport protein Sec61 subunit alpha [K10956]
* 120339745: protein transport protein Sec61 subunit alpha [K10956]
* 120329540: protein transport protein Sec61 subunit beta-like [K09481]
* 120330158: protein transport protein Sec61 subunit beta-like [K09481]
* 120345922: translocation protein SEC62-like isoform X1 [K12275]
* 120325511: translocation protein SEC63 homolog [K09540]
* 120347547: dolichyl-diphosphooligosaccharide--protein glycosyltransferase subunit 1-like isoform X1 [K12666]
* 120347818: dolichyl-diphosphooligosaccharide--protein glycosyltransferase subunit 2-like isoform X1 [K12667]
* 120332187: dolichyl-diphosphooligosaccharide--protein glycosyltransferase subunit DAD1-like [K12668]
* 120332189: dolichyl-diphosphooligosaccharide--protein glycosyltransferase subunit DAD1-like [K12668]
* 120333698: dolichyl-diphosphooligosaccharide--protein glycosyltransferase subunit dad1-like [K12668]
* 120335564: dolichyl-diphosphooligosaccharide--protein glycosyltransferase 48 kDa subunit-like [K12670]
* 120326403: dolichyl-diphosphooligosaccharide--protein glycosyltransferase subunit STT3A-like [K07151; EC 2.4.99.18]
* 120335411: dolichyl-diphosphooligosaccharide--protein glycosyltransferase subunit STT3A-like [K07151; EC 2.4.99.18]
* 120342775: dolichyl-diphosphooligosaccharide--protein glycosyltransferase subunit STT3B-like [K07151; EC 2.4.99.18]
* 120341053: tumor suppressor candidate 3-like [K19478]
* 120341318: magnesium transporter protein 1-like [K19478]
* 120347811: oligosaccharyltransferase complex subunit ostc-B-like [K26501]
* 120333697: keratinocyte-associated protein 2-like [K28202]
* 120339076: mannosyl-oligosaccharide glucosidase-like [K01228; EC 3.2.1.106]
* 120339936: nucleotide exchange factor SIL1-like [K14001]
* 120335648: hypoxia up-regulated protein 1-like isoform X1 [K09486]
* 120344158: endoplasmic reticulum chaperone BiP-like isoform X1 [K09490; EC 5.6.1.10]
* 120344981: endoplasmic reticulum chaperone BiP-like [K09490; EC 5.6.1.10]
* 120343946: LOW QUALITY PROTEIN: dnaJ homolog subfamily B member 11-like [K09517]
* 120344165: uncharacterized protein F54F2.9-like [K09521]
* 120328020: dnaJ homolog subfamily C member 3-like [K09523]
* 120342072: dnaJ homolog subfamily C member 10-like isoform X1 [K09530; EC 1.8.4.-]
* 120328014: endoplasmin-like [K09487]
* 120326139: neutral alpha-glucosidase AB-like isoform X1 [K05546; EC 3.2.1.207]
* 120335368: glucosidase 2 subunit beta-like [K08288]
* 120347799: uncharacterized protein LOC120347799 [K08288]
* 120346026: protein disulfide-isomerase A3-like [K08056; EC 5.3.4.1]
* 120347417: LOW QUALITY PROTEIN: calreticulin-like [K08057]
* 120340314: mannosyl-oligosaccharide 1,2-alpha-mannosidase IA-like [K01230; EC 3.2.1.113]
* 120344397: LOW QUALITY PROTEIN: endoplasmic reticulum mannosyl-oligosaccharide 1,2-alpha-mannosidase-like [K23741; EC 3.2.1.209]
* 120325427: vesicular integral-membrane protein VIP36-like [K10082]
* 120335347: LOW QUALITY PROTEIN: vesicular integral-membrane protein VIP36-like [K10082]
* 120330039: protein ERGIC-53-like [K10080]
* 120335760: prolactin regulatory element-binding protein-like [K14003]
* 120347551: GTP-binding protein SAR1b-like [K07953; EC 3.6.5.-]
* 120327292: protein SEC13 homolog [K14004]
* 120347126: protein transport protein Sec31A-like isoform X1 [K14005]
* 120335700: protein transport protein Sec23A-like [K14006]
* 120329456: protein transport protein Sec24C-like [K14007]
* 120346915: protein transport protein Sec24A-like isoform X1 [K14007]
* 120327819: UDP-glucose:glycoprotein glucosyltransferase 1-like [K11718; EC 2.4.1.-]
* 120328149: ER degradation-enhancing alpha-mannosidase-like protein 1 [K10084]
* 120341173: ER degradation-enhancing alpha-mannosidase-like protein 2 [K10085]
* 120344159: ER degradation-enhancing alpha-mannosidase-like protein 3 [K10086]
* 120333355: protein disulfide-isomerase 2-like isoform X1 [K09580; EC 5.3.4.1]
* 120341021: protein disulfide-isomerase 2-like [K09580; EC 5.3.4.1]
* 120333955: protein disulfide-isomerase A4-like [K09582; EC 5.3.4.1]
* 120331818: protein disulfide-isomerase A6-like [K09584; EC 5.3.4.1]
* 120334050: endoplasmic reticulum resident protein 29-like [K09586]
* 120331704: thioredoxin domain-containing protein 5-like isoform X1 [K13984; EC 5.3.4.1]
* 120341795: uncharacterized protein LOC120341795 [K13984; EC 5.3.4.1]
* 120335965: ERO1-like protein beta [K10976; EC 1.8.4.-]
* 120347469: protein OS-9-like isoform X1 [K10088]
* 120325744: endoplasmic reticulum lectin 1-like [K14008]
* 120328853: translocon-associated protein subunit alpha-like [K13249]
* 120334441: translocon-associated protein subunit beta-like [K13250]
* 120328826: translocon-associated protein subunit gamma-like [K13251]
* 120330828: translocon-associated protein subunit delta-like [K04571]
* 120339211: B-cell receptor-associated protein 31-like [K14009]
* 120330825: translocating chain-associated membrane protein 1-like isoform X1 [K14010]
* 120330894: derlin-1-like [K11519]
* 120334052: derlin-2-like [K13989]
* 120336353: UBX domain-containing protein 4-like [K24348]
* 120341002: UBX domain-containing protein 1-like [K24348]
* 120344599: LOW QUALITY PROTEIN: UBX domain-containing protein 6-like [K14011]
* 120338141: NSFL1 cofactor p47-like [K14012]
* 120348503: NSFL1 cofactor p47-like [K14012]
* 120340717: transitional endoplasmic reticulum ATPase [K13525]
* 120333294: nuclear protein localization protein 4 homolog [K14015]
* 120326075: ubiquitin recognition factor in ER-associated degradation protein 1-like [K14016]
* 120328696: LOW QUALITY PROTEIN: heat shock cognate 71 kDa protein-like [K03283]
* 120333404: heat shock 70 kDa protein-like [K03283]
* 120333406: LOW QUALITY PROTEIN: heat shock cognate 71 kDa protein-like [K03283]
* 120333407: LOW QUALITY PROTEIN: heat shock cognate 71 kDa protein-like [K03283]
* 120334019: heat shock 70 kDa protein 1-like [K03283]
* 120334030: heat shock 70 kDa protein II-like [K03283]
* 120341957: heat shock 70 kDa protein II-like [K03283]
* 120341958: heat shock 70 kDa protein II-like [K03283]
* 120341968: heat shock 70 kDa protein II-like [K03283]
* 120341969: heat shock cognate 71 kDa protein-like [K03283]
* 120341970: heat shock 70 kDa protein II-like [K03283]
* 120341971: heat shock cognate 71 kDa protein-like [K03283]
* 120341972: heat shock 70 kDa protein II-like [K03283]
* 120342073: heat shock 70 kDa protein II-like [K03283]
* 120342225: heat shock 70 kDa protein II-like [K03283]
* 120342233: heat shock 70 kDa protein II-like isoform X1 [K03283]
* 120342234: heat shock 70 kDa protein-like [K03283]
* 120342333: LOW QUALITY PROTEIN: heat shock cognate 71 kDa protein-like [K03283]
* 120342390: heat shock cognate 71 kDa protein-like [K03283]
* 120342403: heat shock cognate 71 kDa protein [K03283]
* 120342404: heat shock 70 kDa protein 1B-like [K03283]
* 120342414: heat shock 70 kDa protein cognate 4-like [K03283]
* 120342918: heat shock 70 kDa protein II-like [K03283]
* 120342969: heat shock 70 kDa protein II-like [K03283]
* 120343013: heat shock 70 kDa protein 1A-like [K03283]
* 120343030: heat shock 70 kDa protein-like [K03283]
* 120343032: heat shock 70 kDa protein-like [K03283]
* 120343056: uncharacterized protein LOC120343056 [K03283]
* 120343059: putative heat shock 70 kDa protein 7 [K03283]
* 120343064: heat shock 70 kDa protein-like [K03283]
* 120343068: heat shock 70 kDa protein II-like [K03283]
* 120343069: heat shock cognate 71 kDa protein-like [K03283]
* 120343089: LOW QUALITY PROTEIN: heat shock cognate 71 kDa protein-like [K03283]
* 120343091: chromosome partition protein Smc-like [K03283]
* 120343098: heat shock 70 kDa protein II-like [K03283]
* 120343099: heat shock 70 kDa protein 4L-like [K03283]
* 120343104: heat shock 70 kDa protein 1-like [K03283]
* 120343109: uncharacterized protein LOC120343109 [K03283]
* 120343132: heat shock 70 kDa protein II-like [K03283]
* 120343240: heat shock 70 kDa protein II-like [K03283]
* 120343250: heat shock cognate 71 kDa protein-like [K03283]
* 120343254: heat shock 70 kDa protein homolog [K03283]
* 120343255: major heat shock 70 kDa protein Bbb-like [K03283]
* 120343262: heat shock cognate 71 kDa protein-like [K03283]
* 120343266: heat shock 70 kDa protein II-like [K03283]
* 120343430: heat shock 70 kDa protein 1-like isoform X1 [K03283]
* 120343432: heat shock 70 kDa protein-like [K03283]
* 120343433: heat shock 70 kDa protein II-like [K03283]
* 120343458: heat shock cognate 71 kDa protein-like isoform X1 [K03283]
* 120343471: heat shock 70 kDa protein 1-like isoform X1 [K03283]
* 120343534: heat shock 70 kDa protein cognate 4-like [K03283]
* 120343535: heat shock cognate 71 kDa protein-like [K03283]
* 120343536: heat shock 70 kDa protein II-like [K03283]
* 120343547: heat shock 70 kDa protein 1-like [K03283]
* 120348505: dnaJ homolog subfamily A member 1-like [K09502]
* 120339673: dnaJ homolog subfamily B member 1-like [K09507]
* 120347294: dnaJ homolog subfamily B member 12-like [K09518]
* 120330714: dnaJ homolog subfamily C member 5-like isoform X1 [K09525]
* 120330874: dnaJ homolog subfamily C member 5-like isoform X1 [K09525]
* 120335586: heat shock protein HSP 90-beta-like [K04079]
* 120335974: BAG family molecular chaperone regulator 1-like [K09555]
* 120342729: hsp70-binding protein 1-like [K09562]
* 120328080: body wall muscle protein HR-29-like [K09542]
* 120328142: body wall muscle protein HR-29-like [K09542]
* 120327639: ubiquitin thioesterase OTU1-like [K13719; EC 3.1.2.-]
* 120336518: phospholipase A-2-activating protein-like [K14018]
* 120336346: UV excision repair protein RAD23 homolog B-like [K10839]
* 120339369: ubiquilin-1-like [K04523]
* 120347473: peptide-N(4)-(N-acetyl-beta- glucosaminyl)asparagine amidase-like [K01456; EC 3.5.1.52]
* 120328255: ubiquitin conjugation factor E4 B-like isoform X1 [K10597; EC 2.3.2.27]
* 120338763: eukaryotic translation initiation factor 2-alpha kinase-like [K08860; EC 2.7.11.1]
* 120348078: eukaryotic translation initiation factor 2 subunit 1-like [K03237]
* 120332842: cyclic AMP-dependent transcription factor ATF-5-like [K04374]
* 120339284: wolframin-like [K14020]
* 120331694: membrane-bound transcription factor site-1 protease-like isoform X1 [K08653; EC 3.4.21.112]
* 120325686: membrane-bound transcription factor site-2 protease-like isoform X1 [K07765; EC 3.4.24.85]
* 120326400: membrane-bound transcription factor site-2 protease-like isoform X1 [K07765; EC 3.4.24.85]
* 120342950: uncharacterized protein LOC120342950 isoform X1 [K09027]
* 120326393: uncharacterized protein LOC120326393 isoform X1 [K08852; EC 2.7.11.1, 3.1.26.-]
* 120327646: serine/threonine-protein kinase/endoribonuclease IRE1-like [K08852; EC 2.7.11.1, 3.1.26.-]
* 120328111: serine/threonine-protein kinase/endoribonuclease ire-1-like [K08852; EC 2.7.11.1, 3.1.26.-]
* 120334870: uncharacterized protein LOC120334870 isoform X1 [K08852; EC 2.7.11.1, 3.1.26.-]
* 120335058: uncharacterized protein LOC120335058 [K08852; EC 2.7.11.1, 3.1.26.-]
* 120336190: sensor for unfolded proteins in the ER ire1-like isoform X1 [K08852; EC 2.7.11.1, 3.1.26.-]
* 120344607: serine/threonine-protein kinase/endoribonuclease IRE1-like [K08852; EC 2.7.11.1, 3.1.26.-]
* 120345055: serine/threonine-protein kinase/endoribonuclease IRE1-like isoform X1 [K08852; EC 2.7.11.1, 3.1.26.-]
* 120344497: dual specificity mitogen-activated protein kinase kinase 7-like [K04431; EC 2.7.12.2]
* 120330741: mitogen-activated protein kinase 8-like [K04440; EC 2.7.11.24]
* 120346045: apoptosis regulator BAX-like [K02159]
* 120332352: E3 ubiquitin-protein ligase MARCHF6-like [K10661; EC 2.3.2.27]
* 120330849: ubiquitin-conjugating enzyme E2 J1-like [K10578; EC 2.3.2.23]
* 120329413: ubiquitin-conjugating enzyme E2 J2-like [K04554; EC 2.3.2.23]
* 120330195: ubiquitin-conjugating enzyme E2 G2-like [K04555; EC 2.3.2.23]
* 120339605: E3 ubiquitin-protein ligase synoviolin B-like [K10601; EC 2.3.2.27]
* 120339741: E3 ubiquitin-protein ligase synoviolin B-like [K10601; EC 2.3.2.27]
* 120336740: LOW QUALITY PROTEIN: E3 ubiquitin-protein ligase RNF185-like [K10666; EC 2.3.2.27]
* 120326004: selenoprotein S-like [K14025]
* 120340685: protein sel-1 homolog 1-like [K14026]
* 120339637: homocysteine-responsive endoplasmic reticulum-resident ubiquitin-like domain member 2 protein [K14027]
* 120346200: E3 ubiquitin-protein ligase AMFR-like [K10636; EC 2.3.2.36]
* 120334640: E3 ubiquitin-protein ligase CHIP-like [K09561; EC 2.3.2.27]
* 120344632: E3 ubiquitin-protein ligase CHIP-like [K09561; EC 2.3.2.27]
* 120341757: ubiquitin-conjugating enzyme E2 D2-like [K06689; EC 2.3.2.23]
* 120342045: ubiquitin-conjugating enzyme E2 D4-like [K06689; EC 2.3.2.23]
* 120342143: ubiquitin-conjugating enzyme E2 D2-like [K06689; EC 2.3.2.23]
* 120347105: ubiquitin-conjugating enzyme E2 D2-like [K06689; EC 2.3.2.23]
* 120347106: ubiquitin-conjugating enzyme E2-17 kDa-like [K06689; EC 2.3.2.23]
* 120347107: ubiquitin-conjugating enzyme E2-17 kDa [K06689; EC 2.3.2.23]
* 120341368: E3 ubiquitin-protein ligase parkin-like [K04556; EC 2.3.2.31]
* 120342351: RING-box protein 1 [K03868; EC 2.3.2.32]
* 120342615: LOW QUALITY PROTEIN: cullin-1-like [K03347]
* 120347360: S-phase kinase-associated protein 1 [K03094]

Compounds on the reference map, across all species
Calcium cation; (Glc)3 (GlcNAc)2 (Man)9 (Asn)1; (Glc)1 (GlcNAc)2 (Man)9 (Asn)1; (GlcNAc)2 (Man)9 (Asn)1; (GlcNAc)2 (Man)5 (Asn)1; (GlcNAc)2 (Man)8 (Asn)1

Name of this pathway: Protein processing in endoplasmic reticulum - Styela clava (leathery sea squirt)
KEGG pathway sclv04141
Class: Genetic Information Processing > Folding, sorting and degradation

The endoplasmic reticulum (ER) is a subcellular organelle where proteins are folded with the help of lumenal chaperones. Newly synthesized peptides enter the ER via the sec61 pore and are glycosylated. Correctly folded proteins are packaged into transport vesicles that shuttle them to the Golgi complex. Misfolded proteins are retained within the ER lumen in complex with molecular chaperones. Proteins that are terminally misfolded bind to BiP and are directed toward degradation through the proteasome in a process called ER-associated degradation (ERAD). Accumulation of misfolded proteins in the ER causes ER stress and activates a signaling pathway called the unfolded protein response (UPR). In certain severe situations, however, the protective mechanisms activated by the UPR are not sufficient to restore normal ER function and cells die by apoptosis.

Related pathways
* N-Glycan biosynthesis; Proteasome; Protein export
